Taurine and hypotaurine metabolism - Capnocytophaga ochracea
KEGG pathway coc00430
Organism: Capnocytophaga ochracea (Prokaryotes > Bacteria > Bacteroidota > Capnocytophaga)
Genes are placed on KEGG's reference pathway by orthology. The organism may not use every step.
Only part of this genome's gene assignments is listed here.
Class: Metabolism > Metabolism of other amino acids

## Phosphate acetyltransferase-acetate kinase pathway, acetyl-CoA => acetate (module M00579, complete in this genome)
1. Acetyl-CoA <=> Acetyl phosphate. Acetyl-CoA + Orthophosphate <=> CoA + Acetyl phosphate (R00230, EC 2.3.1.8). Catalysed by phosphate acetyltransferase: Coch_1871.
2. Acetyl phosphate <=> Acetate. ATP + Acetate <=> ADP + Acetyl phosphate (R00315, EC 2.7.2.1). Catalysed by acetate kinase: Coch_1870.

## Further reactions
  L-Alanine <=> Pyruvate. L-Alanine + NAD+ + H2O <=> Pyruvate + Ammonia + NADH + H+ (R00396, EC 1.4.1.1). Catalysed by alanine dehydrogenase: Coch_1939.

## Modules complete in this genome
  Phosphate acetyltransferase-acetate kinase pathway, acetyl-CoA => acetate (M00579)
